EMBL GEMs Mycobacterium xenopi DSM 43995: Glycine and Serine Metabolism
Organism: Mycobacterium xenopi DSM 43995
8 reactions and 13 genes.
The model file names no subsystems; reactions are grouped by the subsystem or pathway that their identifiers have in BiGG, VMH, KEGG or MetaCyc, so a group may be only a fragment of its pathway.

reaction | equation | compartment | EC | gene rule | PMID
DSERDHr: D-serine dehydrogenase | NADP+ + D-Serine <=> 2-Aminomalonate semialdehyde + H+ + NADPH | cytosol | - | WP_003919707.1 | -
LSERDHr: L-serine dehydrogenase | NADP+ + L-Serine <=> 2-Aminomalonate semialdehyde + H+ + NADPH | cytosol | 1.1.1.276 | WP_003919707.1 or WP_085193694.1 | -
GLYCK2: Glycerate kinase | ATP + (R)-Glycerate => D-Glycerate 2-phosphate + ADP + H+ | cytosol | 2.7.1.31 | WP_085197430.1 | -
PGCD: Phosphoglycerate dehydrogenase | 3-Phospho-D-glycerate + NAD+ => 3-Phosphohydroxypyruvate + H+ + NADH | cytosol | 1.1.1.95 | WP_003922117.1 or WP_003922208.1 or WP_085193122.1 | -
PSERT: Phosphoserine transaminase | 3-Phosphohydroxypyruvate + L-Glutamate => 2-Oxoglutarate + O-Phospho-L-serine | cytosol | 2.6.1.52 | WP_085194694.1 | -
PSP_L: Phosphoserine phosphatase (L-serine) | H2O + O-Phospho-L-serine => Phosphate + L-Serine | cytosol | 3.1.3.3 | WP_003919672.1 or WP_003922177.1 or WP_039891173.1 | -
GHMT2r: Glycine hydroxymethyltransferase, reversible | L-Serine + 5,6,7,8-Tetrahydrofolate <=> Glycine + H2O + 5,10-Methylenetetrahydrofolate | cytosol | 2.1.2.1 | WP_039890007.1 or WP_085194120.1 | -
THRD: L-threonine dehydrogenase | NAD+ + L-Threonine => L-2-Amino-3-oxobutanoate + H+ + NADH | cytosol | 1.1.1.103 | WP_085198344.1 | -